Organism: Vaccinium macrocarpon
Source: MapMan bin assignment (PLAZA 5.0)

Subgroup 1 (1):
vmacro15538

Subgroup 2 (1):
vmacro12747

Subgroup 3 (1):
vmacro18056

Subgroup 4 (2):
vmacro18597, vmacro19932

Subgroup 5 (6):
vmacro07865, vmacro02847, vmacro13839, vmacro07506, vmacro11493, vmacro04051

Subgroup 6 (1):
vmacro16995

Subgroup 7 (3):
vmacro14303 vmacro14305 vmacro20014

Subgroup 8 (3):
vmacro12009, vmacro21331, vmacro04658

Subgroup 9 (2):
vmacro07738, vmacro05118

Subgroup 10 (1):
vmacro13720

MapMan bin: Protein homeostasis > ubiquitin-proteasome system > ubiquitin-fold protein deconjugation > ubiquitin deconjugation > UBP deubiquitinase activities
Identifier: 19.2.3.1.1
Parent bin: Protein homeostasis > ubiquitin-proteasome system > ubiquitin-fold protein deconjugation > ubiquitin deconjugation
Child terms with annotated genes: Protein homeostasis > ubiquitin-proteasome system > ubiquitin-fold protein deconjugation > ubiquitin deconjugation > UBP deubiquitinase activities > deubiquitinase (UBP1-2) (1); Protein homeostasis > ubiquitin-proteasome system > ubiquitin-fold protein deconjugation > ubiquitin deconjugation > UBP deubiquitinase activities > deubiquitinase (UBP26) (1); Protein homeostasis > ubiquitin-proteasome system > ubiquitin-fold protein deconjugation > ubiquitin deconjugation > UBP deubiquitinase activities > deubiquitinase (UBP27) (1); Protein homeostasis > ubiquitin-proteasome system > ubiquitin-fold protein deconjugation > ubiquitin deconjugation > UBP deubiquitinase activities > deubiquitinase (UBP3-4) (2); Protein homeostasis > ubiquitin-proteasome system > ubiquitin-fold protein deconjugation > ubiquitin deconjugation > UBP deubiquitinase activities > deubiquitinase (UBP5/8-11) (6); Protein homeostasis > ubiquitin-proteasome system > ubiquitin-fold protein deconjugation > ubiquitin deconjugation > UBP deubiquitinase activities > deubiquitinase (UBP6-7) (1); Protein homeostasis > ubiquitin-proteasome system > ubiquitin-fold protein deconjugation > ubiquitin deconjugation > UBP deubiquitinase activities > deubiquitinase (UBP12-13) (3); Protein homeostasis > ubiquitin-proteasome system > ubiquitin-fold protein deconjugation > ubiquitin deconjugation > UBP deubiquitinase activities > deubiquitinase (UBP15-21) (3); Protein homeostasis > ubiquitin-proteasome system > ubiquitin-fold protein deconjugation > ubiquitin deconjugation > UBP deubiquitinase activities > deubiquitinase (UBP22) (2); Protein homeostasis > ubiquitin-proteasome system > ubiquitin-fold protein deconjugation > ubiquitin deconjugation > UBP deubiquitinase activities > deubiquitinase (UBP24) (1)
